Fatty acid biosynthesis in Methanocella arvoryzae MRE50
Subsystem of KBase model GCF_000063445.1, a genome-scale metabolic model of Methanocella arvoryzae MRE50. It holds 6 reactions and 3 genes.
The model file names no subsystems; reactions are grouped by the subsystem or pathway that their identifiers have in BiGG, VMH, KEGG or MetaCyc, so a group may be only a fragment of its pathway.

1. biotin-carboxyl-carrier-protein:carbon-dioxide ligase (ADP-forming) (rxn06672_c0), EC 6.3.4.14
   ATP + H2CO3 + Holo-[carboxylase] <=> ADP + Phosphate + H+ + Carboxybiotin-carboxyl-carrier protein  (cytosol)
   Genes: accC [RCI_RS10330] and RCI_RS06450

2. fatty-acid--CoA ligase (hexadecenoate), peroxisomal (rxn09450_c0)
   ATP + CoA + hexadecenoate => PPi + AMP + Hexadecenoyl-CoA  (cytosol)
   Genes: RCI_RS01985

3. Palmitate:CoA ligase (AMP-forming) (rxn00947_c0), EC 6.2.1.3
   ATP + CoA + Palmitate => PPi + AMP + H+ + Palmitoyl-CoA  (cytosol)
   Genes: RCI_RS01985

4. FabH (rxn08766_c0), EC 2.3.1.180
   CoA + CO2 + Acetoacetyl-ACP => Acetyl-CoA + Malonyl-acyl-carrierprotein-  (cytosol)

5. Myristicoyl-CoA desaturase (n-C14:0CoA -> n-C14:1CoA) (rxn09460_c0)
   2 H2O + NADP + Tetradecenoyl-CoA => NADPH + O2 + 2 H+ + Myristoyl-CoA  (cytosol)

6. fatty-acyl-ACP synthase (n-C14:0ACP), mitochondrial (rxn09436_c0)
   H2O + 2 NADP + CO2 + Myristoyl-ACP + ACP => 2 NADPH + 2 H+ + Dodecanoyl-ACP + Malonyl-acyl-carrierprotein-  (cytosol)